A KEGG organism pathway
Organism: Clostridium butyricum (Prokaryotes > Bacteria > Clostridia > Clostridium)
Projected from a reference pathway through KEGG orthologs, so not all of it need apply to this organism.

## Reactions
  CDP-choline + (FucNAc4N)1 (GalNAc)2 (Glc)1 (Rib-ol)1 (P)1 (PP-Und)1 => (Cho)1 (FucNAc4N)1 (GalNAc)2 (Glc)1 (Rib-ol)1 (P)2 (PP-Und)1. CDP-choline + G13199 <=> CMP + G13200 (R12821, EC 2.7.8.-). Catalysed by lipopolysaccharide cholinephosphotransferase: ATN24_15765.
  di-trans,poly-cis-Undecaprenyl diphosphate => di-trans,poly-cis-Undecaprenyl phosphate. di-trans,poly-cis-Undecaprenyl diphosphate + H2O <=> di-trans,poly-cis-Undecaprenyl phosphate + Orthophosphate (R05627, EC 3.6.1.27). Catalysed by undecaprenyl-diphosphatase: ATN24_07910, ATN24_06655; undecaprenyl-diphosphatase: ATN24_12305.
  D-Alanine + (DAG)1 (Glc)2 (GlcNAc)1 (Gro)2 (*)1 (P)2 => (Ala)1 (DAG)1 (Glc)2 (GlcNAc)1 (Gro)2 (*)1 (P)2. ATP + D-Alanine + G13185 <=> AMP + Diphosphate + G13186 (R12812, EC 6.1.1.13). Catalysed by D-alanine--poly(phosphoribitol) ligase subunit 1: ATN24_04720; membrane protein involved in D-alanine export: ATN24_00210, ATN24_04725; D-alanine transfer protein: ATN24_04715; D-alanine--poly(phosphoribitol) ligase subunit 2: ATN24_04730.
  D-Alanine + (DAG)1 (Gal)2 (Glc)1 (Gro)2 (*)1 (P)2 => (Ala)1 (DAG)1 (Gal)2 (Glc)1 (Gro)2 (*)1 (P)2. ATP + D-Alanine + G13192 <=> AMP + Diphosphate + G13193 (R12904, EC 6.1.1.13). Catalysed by D-alanine--poly(phosphoribitol) ligase subunit 1: ATN24_04720; membrane protein involved in D-alanine export: ATN24_00210, ATN24_04725; D-alanine transfer protein: ATN24_04715; D-alanine--poly(phosphoribitol) ligase subunit 2: ATN24_04730.
  N-Acetyl-alpha-D-glucosaminyl-diphospho-ditrans,octacis-undecaprenol + UDP-N-acetyl-D-mannosamine => N-Acetyl-beta-D-mannosaminyl-(1->4)-N-acetyl-alpha-D-glucosaminyl-diphospho-ditrans,octacis-undecaprenol. UDP-N-acetyl-D-mannosamine + N-Acetyl-alpha-D-glucosaminyl-diphospho-ditrans,octacis-undecaprenol <=> N-Acetyl-beta-D-mannosaminyl-(1->4)-N-acetyl-alpha-D-glucosaminyl-diphospho-ditrans,octacis-undecaprenol + UDP (R06129, EC 2.4.1.187). Catalysed by N-acetylglucosaminyldiphosphoundecaprenol N-acetyl-beta-D-mannosaminyltransferase: ATN24_06600.
  D-Alanine + alpha-Glycosylated WTA => (Ala)1 (Glc)1 (GlcNAc)1 (Gro)2 (ManNAc)1 (*)1 (P)2 (PP-Und)1. ATP + D-Alanine + alpha-Glycosylated WTA <=> AMP + Diphosphate + G13180 (R12863, EC 6.1.1.13). Catalysed by D-alanine--poly(phosphoribitol) ligase subunit 1: ATN24_04720; membrane protein involved in D-alanine export: ATN24_00210, ATN24_04725; D-alanine transfer protein: ATN24_04715; D-alanine--poly(phosphoribitol) ligase subunit 2: ATN24_04730.
  D-Alanine + beta-Glycosylated WTA => (Ala)1 (Glc)1 (GlcNAc)1 (Gro)1 (ManNAc)1 (Rib-ol)2 (*)1 (P)3 (PP-Und)1. ATP + D-Alanine + beta-Glycosylated WTA <=> AMP + Diphosphate + G13171 (R12867, EC 6.1.1.13). Catalysed by D-alanine--poly(phosphoribitol) ligase subunit 1: ATN24_04720; membrane protein involved in D-alanine export: ATN24_00210, ATN24_04725; D-alanine transfer protein: ATN24_04715; D-alanine--poly(phosphoribitol) ligase subunit 2: ATN24_04730.
  D-Alanine + alpha-O-GlcNAcylated WTA => (Ala)1 (GlcNAc)2 (Gro)2 (ManNAc)1 (Rib-ol)1 (*)1 (P)3 (PP-Und)1. ATP + D-Alanine + alpha-O-GlcNAcylated WTA <=> AMP + Diphosphate + G13175 (R12871, EC 6.1.1.13). Catalysed by D-alanine--poly(phosphoribitol) ligase subunit 1: ATN24_04720; membrane protein involved in D-alanine export: ATN24_00210, ATN24_04725; D-alanine transfer protein: ATN24_04715; D-alanine--poly(phosphoribitol) ligase subunit 2: ATN24_04730.
  D-Alanine + beta-O-GlcNAcylated WTA => (Ala)1 (GlcNAc)2 (Gro)2 (ManNAc)1 (Rib-ol)1 (*)1 (P)3 (PP-Und)1. ATP + D-Alanine + beta-O-GlcNAcylated WTA <=> AMP + Diphosphate + G13177 (R12873, EC 6.1.1.13). Catalysed by D-alanine--poly(phosphoribitol) ligase subunit 1: ATN24_04720; membrane protein involved in D-alanine export: ATN24_00210, ATN24_04725; D-alanine transfer protein: ATN24_04715; D-alanine--poly(phosphoribitol) ligase subunit 2: ATN24_04730.
  D-Alanine + (GlcNAc)2 (Gro)2 (ManNAc)1 (Rib-ol)1 (*)1 (P)3 (PP-Und)1 => (Ala)1 (GlcNAc)2 (Gro)2 (ManNAc)1 (Rib-ol)1 (*)1 (P)3 (PP-Und)1. ATP + D-Alanine + G13178 <=> AMP + Diphosphate + G13179 (R12875, EC 6.1.1.13). Catalysed by D-alanine--poly(phosphoribitol) ligase subunit 1: ATN24_04720; membrane protein involved in D-alanine export: ATN24_00210, ATN24_04725; D-alanine transfer protein: ATN24_04715; D-alanine--poly(phosphoribitol) ligase subunit 2: ATN24_04730.
  UDP-D-glucose + 1,2-Diacyl-sn-glycerol => beta-Glc-DAG. UDP-D-glucose + 1,2-Diacyl-sn-glycerol <=> UDP + beta-Glc-DAG (R12898, EC 2.4.1.315). Catalysed by processive 1,2-diacylglycerol beta-glucosyltransferase: ATN24_03720.
  UDP-D-glucose + beta-Glc-DAG => Glc2-DAG. UDP-D-glucose + beta-Glc-DAG <=> UDP + Glc2-DAG (R12899, EC 2.4.1.315). Catalysed by processive 1,2-diacylglycerol beta-glucosyltransferase: ATN24_03720.
  Phosphatidylglycerol + Glc2-DAG => GroP-Glc2DAG. Phosphatidylglycerol + Glc2-DAG <=> 1,2-Diacyl-sn-glycerol + GroP-Glc2DAG (R12900, EC 2.7.8.20). Catalysed by lipoteichoic acid synthase: ATN24_09185.
  Phosphatidylglycerol + GroP-Glc2DAG => Polyglycerolphosphate lipoteichoic acid. n Phosphatidylglycerol + GroP-Glc2DAG <=> n 1,2-Diacyl-sn-glycerol + Polyglycerolphosphate lipoteichoic acid (R12901). Catalysed by lipoteichoic acid synthase: ATN24_09185.
  Phosphatidylglycerol + GroP-Gal-Glc-DAG => Polyglycerolphosphate lipoteichoic acid. n Phosphatidylglycerol + GroP-Gal-Glc-DAG <=> n 1,2-Diacyl-sn-glycerol + Polyglycerolphosphate lipoteichoic acid (R12813). Catalysed by lipoteichoic acid synthase: ATN24_09185.

## Other genes on the map
  ATN24_04225: transcriptional regulator [K01005; EC 2.7.8.-]
  ATN24_12640: transcriptional regulator [K01005; EC 2.7.8.-]

Name of this pathway: Teichoic acid biosynthesis - Clostridium butyricum
KEGG pathway cbut00552
Class: Metabolism > Glycan biosynthesis and metabolism
